RNA biosynthesis > RNA polymerase II-dependent transcription > transcription elongation > SPT4-SPT5 transcription elongation complex
Aegilops tauschii, MapMan bin assignment (PLAZA 5.0)

Identifier: 15.3.5.3
Parent bin: RNA biosynthesis > RNA polymerase II-dependent transcription > transcription elongation
Child terms with annotated genes: RNA biosynthesis > RNA polymerase II-dependent transcription > transcription elongation > SPT4-SPT5 transcription elongation complex > component SPT4 (1); RNA biosynthesis > RNA polymerase II-dependent transcription > transcription elongation > SPT4-SPT5 transcription elongation complex > component SPT5 (2)

RNA biosynthesis > RNA polymerase II-dependent transcription > transcription elongation > SPT4-SPT5 transcription elongation complex > component SPT4 (1):
AET2Gv20336900

RNA biosynthesis > RNA polymerase II-dependent transcription > transcription elongation > SPT4-SPT5 transcription elongation complex > component SPT5 (2):
- AET6Gv20800100
- AET7Gv20439600
